Organism: Glutamicibacter uratoxydans. Proteins placed by automatic annotation (unreviewed entries).

Sub-pathway: UDP from UMP (UMPK route)
Step 1 of 1: UMP kinase (EC 2.7.4.22). Genes: pyrH (AUR04nite_23670, A0A4Y4DTB8)
  UMP + ATP = UDP + ADP [RHEA:24400]

Sub-pathway: CTP from UDP
Step 2 of 2: CTP synthase (glutamine hydrolyzing) (EC 6.3.4.2). Genes: pyrG (AUR04nite_24640, A0A4Y4DNQ1)
  UTP + L-glutamine + ATP + H2O = CTP + L-glutamate + ADP + phosphate + 2 H(+) [RHEA:26426]

Pathway: CTP biosynthesis via de novo pathway (pyrimidine metabolism) in Glutamicibacter uratoxydans.
